L-leucine biosynthesis in Chimaeribacter arupi

Class: Amino-acid biosynthesis. Proteins placed by automatic annotation (unreviewed entries).

Sub-pathway: L-leucine from 3-methyl-2-oxobutanoate
Step 1 of 4: 2-isopropylmalate synthase (EC 2.3.3.13). Genes: leuA (CYR34_02985, A0A2N5ERL3)
  3-methyl-2-oxobutanoate + acetyl-CoA + H2O = (2S)-2-isopropylmalate + CoA + H(+) [RHEA:21524]
Step 2 of 4: 3-isopropylmalate dehydratase (EC 4.2.1.33). Genes: leuD (CYR34_03000, A0A2N5ERL7), leuC (CYR34_02995, A0A2N5ERN8)
  (2R,3S)-3-isopropylmalate = (2S)-2-isopropylmalate [RHEA:32287]
Step 3 of 4: 3-isopropylmalate dehydrogenase (EC 1.1.1.85). Genes: leuB (CYR34_02990, A0A2N5ERM5)
  (2R,3S)-3-isopropylmalate + NAD(+) = 4-methyl-2-oxopentanoate + CO2 + NADH [RHEA:32271]
Step 4 of 4: branched-chain-amino-acid transaminase (EC 2.6.1.42). Genes: ilvE (CYR34_18250, A0A2N5EIN6)
  L-isoleucine + 2-oxoglutarate = (S)-3-methyl-2-oxopentanoate + L-glutamate [RHEA:24801]
  L-valine + 2-oxoglutarate = 3-methyl-2-oxobutanoate + L-glutamate [RHEA:24813]
  L-leucine + 2-oxoglutarate = 4-methyl-2-oxopentanoate + L-glutamate [RHEA:18321]
